Galactose metabolism in Chlamydomonas incerta

Class: Carbohydrate metabolism. Proteins placed by automatic annotation (unreviewed entries).

Member: UDP-glucose 4-epimerase (EC 5.1.3.2). Genes: HXX76_012937 (A0A835SG66)
  UDP-alpha-D-glucose = UDP-alpha-D-galactose [RHEA:22168]
Other members. Genes: HXX76_011878 (A0A835SJC2)
